Chorismate biosynthesis in Penicillium nordicum

Class: Metabolic intermediate biosynthesis. Proteins placed by automatic annotation (unreviewed entries).

Sub-pathway: chorismate from D-erythrose 4-phosphate and phosphoenolpyruvate
Step 1 of 7: 3-deoxy-7-phosphoheptulonate synthase (EC 2.5.1.54). Genes: ACN38_g7567 (A0A0M8NXZ6)
  D-erythrose 4-phosphate + phosphoenolpyruvate + H2O = 7-phospho-2-dehydro-3-deoxy-D-arabino-heptonate + phosphate [RHEA:14717]
Step 6 of 7: 3-phosphoshikimate 1-carboxyvinyltransferase (EC 2.5.1.19); 3-dehydroquinate synthase (EC 4.2.3.4); 3-dehydroquinate dehydratase (EC 4.2.1.10); shikimate dehydrogenase (NADP(+)) (EC 1.1.1.25); shikimate kinase (EC 2.7.1.71). Genes: ACN38_g7338 (A0A0M9WEH1)
  3-phosphoshikimate + phosphoenolpyruvate = 5-O-(1-carboxyvinyl)-3-phosphoshikimate + phosphate [RHEA:21256]
  7-phospho-2-dehydro-3-deoxy-D-arabino-heptonate = 3-dehydroquinate + phosphate [RHEA:21968]
  3-dehydroquinate = 3-dehydroshikimate + H2O [RHEA:21096]
  shikimate + NADP(+) = 3-dehydroshikimate + NADPH + H(+) [RHEA:17737]
  shikimate + ATP = 3-phosphoshikimate + ADP + H(+) [RHEA:13121]
Step 7 of 7: chorismate synthase (EC 4.2.3.5). Genes: ACN38_g845 (A0A0M8PI40)
  5-O-(1-carboxyvinyl)-3-phosphoshikimate = chorismate + phosphate [RHEA:21020]

Not placed at a step:
Other members. Genes: ACN38_g7748 (A0A0M9WE56)
